AMP biosynthesis via de novo pathway in Halalkalibacter okhensis

Class: Purine metabolism. Proteins placed by automatic annotation (unreviewed entries).

Sub-pathway: AMP from IMP
Step 1 of 2: adenylosuccinate synthase (EC 6.3.4.4). Genes: purA (LQ50_11205, A0A0B0IBX1)
  IMP + L-aspartate + GTP = N(6)-(1,2-dicarboxyethyl)-AMP + GDP + phosphate + 2 H(+) [RHEA:15753]
Step 2 of 2: adenylosuccinate lyase (EC 4.3.2.2). Genes: LQ50_23185 (A0A0B0IB78)
  N(6)-(1,2-dicarboxyethyl)-AMP = fumarate + AMP [RHEA:16853]
  (2S)-2-[5-amino-1-(5-phospho-beta-D-ribosyl)imidazole-4-carboxamido]succinate = 5-amino-1-(5-phospho-beta-D-ribosyl)imidazole-4-carboxamide + fumarate [RHEA:23920]
